Organism: Radiobacillus deserti. Proteins placed by automatic annotation (unreviewed entries).

Sub-pathway: AMP from IMP
Step 2 of 2: adenylosuccinate lyase (EC 4.3.2.2). Genes: purB (FN924_02890, A0A516KCV4)
  (2S)-2-[5-amino-1-(5-phospho-beta-D-ribosyl)imidazole-4-carboxamido]succinate = 5-amino-1-(5-phospho-beta-D-ribosyl)imidazole-4-carboxamide + fumarate [RHEA:23920]
  N(6)-(1,2-dicarboxyethyl)-AMP = fumarate + AMP [RHEA:16853]

Pathway: AMP biosynthesis via de novo pathway (purine metabolism) in Radiobacillus deserti.
